NAD biosynthesis in Xanthobacter dioxanivorans YN2

Genome GCF_016807805.1 (Alphaproteobacteria); 7 of 9 orthologous groups present.

- NadB, Aspartate oxidase (COG0029; EC 1.4.3.16): EZH22_RS01210 (WP_203194012.1, 514 aa), EZH22_RS12750 (WP_203195968.1, 471 aa)
- NadA, Quinolinate synthase (COG0379; EC 2.5.1.72): EZH22_RS01215 (WP_203194013.1, 336 aa)
- NadC, Nicotinate-nucleotide pyrophosphorylase (COG0157; EC 2.4.2.19): EZH22_RS01205 (WP_203194011.1, 288 aa), EZH22_RS03920 (WP_203194467.1, 280 aa), EZH22_RS05180 (WP_203194686.1, 296 aa)
- PncB, Nicotinate phosphoribosyltransferase (COG1488; EC 6.3.4.21): EZH22_RS11590 (WP_203195767.1, 430 aa)
- NadD, Nicotinate mononucleotide adenylyltransferase (COG1057; EC 2.7.7.18): EZH22_RS08490 (WP_203196454.1, 208 aa)
- NadE, NAD+ synthase (COG0171; EC 6.3.1.5): EZH22_RS16335 (WP_203191604.1, 559 aa), EZH22_RS20920 (WP_203192373.1, 689 aa)
- PncC, Nicotinamide mononucleotide deamidase (COG1546; EC 3.5.1.42): EZH22_RS05155 (WP_231711304.1, 175 aa)
Not found in this genome: NadR (COG1056), NadR3 (COG3172)
